Organism: Gossypium hirsutum
Source: MapMan bin assignment (PLAZA 5.0)

GTP-cyclohydrolase (4):
Gohir.A07G198600, Gohir.D07G205000, Gohir.D08G057950, Gohir.A11G140200

Nudix-type hydrolase (2):
Gohir.A13G071200, Gohir.D13G069200

Dihydroneopterin aldolase (6):
Gohir.A01G135300, Gohir.A04G112940, Gohir.A04G113000, Gohir.D01G122500, Gohir.D04G154300, Gohir.D09G062150

MapMan bin: Coenzyme metabolism > tetrahydrofolate metabolism > pterin biosynthesis
Identifier: 7.5.2
Parent bin: Coenzyme metabolism > tetrahydrofolate metabolism
Child terms with annotated genes: Coenzyme metabolism > tetrahydrofolate metabolism > pterin biosynthesis > GTP-cyclohydrolase (GCH1) (4); Coenzyme metabolism > tetrahydrofolate metabolism > pterin biosynthesis > Nudix-type hydrolase (2); Coenzyme metabolism > tetrahydrofolate metabolism > pterin biosynthesis > dihydroneopterin aldolase (6)
